Purine nucleoside salvage in Candida viswanathii

Class: Purine metabolism. Proteins placed by automatic annotation (unreviewed entries).

Member: purine-nucleoside phosphorylase (EC 2.4.2.1). Genes: PNP1_1 (Cantr_06627, A0A367XY15), PNP1_0 (Cantr_01566, A0A367YJ96)
  a purine D-ribonucleoside + phosphate = a purine nucleobase + alpha-D-ribose 1-phosphate [RHEA:19805]
